4 hydroxyphenylacetate catabolism in Pseudomonas flexibilis JCM 14085
Subsystem of EMBL GEMs Pseudomonas flexibilis JCM 14085, a genome-scale metabolic model of Pseudomonas flexibilis JCM 14085. It holds 7 reactions and 3 genes.
The model file names no subsystems; reactions are grouped by the subsystem or pathway that their identifiers have in BiGG, VMH, KEGG or MetaCyc, so a group may be only a fragment of its pathway.

- H+ + NADH + O2 + 4-Hydroxyphenylacetate → H2O + NAD+ + 3-4-Dihydroxyphenylacetate in the cytosol. 4 hydroxyphenylacetate 3 monooxygenase nadh (EC 1.14.14.9), encoded by WP_039606949.1 or WP_081798342.1.
- O2 + 3-4-Dihydroxyphenylacetate → H+ + 2-Hydroxy-5-carboxymethylmuconate-Semialdehyde in the cytosol. 3 4 dihydroxyphenylacetate 2 3 dioxygenase (EC 1.13.11.15), no gene assigned.
- H2O + NAD+ + 2-Hydroxy-5-carboxymethylmuconate-Semialdehyde → 2 H+ + NADH + 5-Carboxymethyl-2-hydroxymuconate in the cytosol. 4 carboxy 2 hydroxymuconate 6 semialdehyde dehydrogenase (EC 1.2.1.60), no gene assigned.
- 5-Carboxymethyl-2-hydroxymuconate → 5-Carboxy-2-oxohept-3-enedioate in the cytosol. 5 carboxymethyl 2 hydroxymuconate delta isomerase (EC 5.3.3.10), no gene assigned.
- H+ + 5-Carboxy-2-oxohept-3-enedioate → CO2 + 2-Hydroxyhepta-2-4-dienedioate in the cytosol. 5 carboxy 2 oxohept 3 enedioate decarboxylation, encoded by WP_039562831.1.
- H2O + 2-Hydroxyhepta-2-4-dienedioate → 4-Hydroxy-2-ketopimelate in the cytosol. 2hh24dd hydratase, no gene assigned.
- 4-Hydroxy-2-ketopimelate → Pyruvate + Succinic semialdehyde in the cytosol. 4h2kpi Lyase (EC 4.1.2.52), no gene assigned.